Cadherin signaling - Gekko japonicus (Schlegel's Japanese gecko)
KEGG pathway gja04519
Organism: Gekko japonicus (Schlegel's Japanese gecko) (Eukaryotes > Animals > Reptiles > Squamata)
Genes are placed on KEGG's reference pathway by orthology. The organism may not use every step.

Interactions and regulation (reference wiring, genes placed by orthology):
  Key: -> activation, -| inhibition, => induced expression, =| repressed expression, --- binding, -+- dissociation, ..> indirect effect, -/- lost interaction, ... state change.
  the complex of WASF1 + ABI2 + BRK1 + NCKAP1L/107106014 [NCKAP1] + 107110223 [CYFIP]/107124835 [CYFIP] -> ARPC5 group (ARPC5, ARPC5L, ARPC4, ARPC3, ARPC1B, ARPC1A, ACTR3, ACTR2, ARPC2, 107123154 [ACTR3], 107107618 [ACTR2])
  ARPC5 group -> ACTG1/107106287 [ACTB_G1]/107117852 [ACTB_G1]
  WNT16 group (WNT16, WNT4, WNT1, WNT2B, WNT3, WNT5A, WNT5B, WNT6, WNT7B, WNT7A, WNT8A, WNT10B, WNT11, WNT9A, WNT9B, 107124065 [WNT3], 107120805 [WNT8]) -> the complex of LRP5/LRP6 + FZD10 group (FZD10, FZD9, FZD5, FZD8, FZD3, FZD7, FZD1, FZD4, FZD6, 107112952 [FZD2])
  the complex of LRP5/LRP6 + FZD10 group -> DVL3/DVL2/DVL1
  DVL3/DVL2/DVL1 -| the complex of GSK3B + AXIN1/AXIN2 + APC2/APC
  CDH2 group (CDH2, CDH5, CDH7, CDH11, CDH15, CDH17, CDH20, CDH23, CDH22, 107106051 [CDH4], 107106192 [CDH8], 107111230 [CDH10], 107110576 [CDH12], 107117484 [CDH19], 107123394 [CDH26], 107106524 [CDH1], 107106525 [CDH1], 107106526 [CDH1]) -+- CTNND1/CTNND2; CTNNB1
  CTNND1/CTNND2 -> VAV2 group (VAV2, VAV3, VAV1, 107119936 [VAV])
  CTNND1/CTNND2 -| RHOA/107106083 [RHOA]/107124777 [RHOA]
  VAV2 group -> CDC42; RAC1/RAC2/RAC3
  RHOA/107106083 [RHOA]/107124777 [RHOA] -> ROCK1/ROCK2
  ROCK1/ROCK2 -> CHUK/IKBKB/107114301 [IKBKG] (indirect effect)
  CHUK/IKBKB/107114301 [IKBKG] phosphorylates NFKBIA
  NFKBIA -+- the complex of NFKB1 + RELA
  CTNNB1 -> CTNNB1 (indirect effect)
  CTNNB1 -+- CTNNA1/CTNNA2
  CTNNB1 -> the complex of LEF1 group (LEF1, TCF7, TCF7L2, TCF7L1) + CREBBP/EP300
  CTNNA1/CTNNA2 -| CHUK/IKBKB/107114301 [IKBKG]
  GSK3B -| CTNNB1 (phosphorylation)
  the complex of PCDHAC2/107122732 [PCDHA] + 107109880 [PCDHB]/107109882 [PCDHB]/107117819 [PCDHB] + PCDHGC3/107110361 [PCDHGB]/107110384 [PCDHGB] -| PTK2B
  PTK2B -| RAC1/RAC2/RAC3
  PTK2B -| GSK3B (phosphorylation)
  RAC1/RAC2/RAC3 -> WASF1
  PCDHGC3 -> AXIN1/AXIN2 (indirect effect)
  AXIN1/AXIN2 -> the complex of GSK3B + APC2/APC + CSNK1A1
  PCDHGC3/107110361 [PCDHGB]/107110384 [PCDHGB] -| CTNNB1
  PPP1R1B -| PPP1CC/PPP1CB
  CDH2 group --- CTNNB1; JUP; CTNND1/CTNND2
  CDH2 group -> EGFR/ERBB2; FGFR1; MET; FLT4; IGF1R; PDGFRA
  CTNND1/CTNND2 -> ARHGAP35
  ARHGAP35 -| RHOA/107106083 [RHOA]/107124777 [RHOA]
  JUP --- CTNNA1/CTNNA2
  CTNNA1/CTNNA2 --- WTIP/LIMD1; ACTG1/107106287 [ACTB_G1]/107117852 [ACTB_G1]; FMN1 group (FMN1, AFDN, LIMA1, TJP1, VCL, ACTN4, ACTN1)
  CTNNA1/CTNNA2 -> the complex of WWC1 + NF2/107112484 [NF2]
  WTIP/LIMD1 -> the complex of TEAD3/TEAD2/107117953 [TEAD] + YAP1/WWTR1 (indirect effect)
  WTIP/LIMD1 -| the complex of LATS2/LATS1 + MOB1B
  the complex of LATS2/LATS1 + MOB1B -| the complex of TEAD3/TEAD2/107117953 [TEAD] + YAP1/WWTR1 (phosphorylation)
  FMN1 group --- ACTG1/107106287 [ACTB_G1]/107117852 [ACTB_G1]
  CTNNB1 --- CTNNA1/CTNNA2
  WWC1 -> the complex of LATS2/LATS1 + MOB1B
  NF2/107112484 [NF2] -> the complex of SAV1 + STK3
  the complex of SAV1 + STK3 -> LATS2/LATS1 (phosphorylation)
  PCDH9 group (PCDH9, PCDH1, PCDH7, PCDH20, 107113293 [PCDHD1]) -| PPP1CC/PPP1CB; CTNNB1
  PCDH17 group (PCDH17, PCDH12, PCDH18, PCDH8, PCDH19, 107112475 [PCDH12_17_18], 107122736 [PCDH12_17_18]) -> the complex of GSK3B + APC2/APC + CSNK1A1 (indirect effect)
  PCDH17 group -> TAOK2/TAOK3/107119537 [TAO]
  PCDH17 group --- CDH2/CDH11
  TAOK2/TAOK3/107119537 [TAO] -> 107120519 [MAP2K3] (phosphorylation)
  107120519 [MAP2K3] -> MAPK12 group (MAPK12, MAPK11, MAPK13, 107110975 [P38]) (phosphorylation)
  MAPK12 group -> the complex of CDH2 + PCDH17 group + TAOK2/TAOK3/107119537 [TAO]
  EGFR/ERBB2 -> RRAS group (RRAS, RRAS2, MRAS, HRAS, KRAS, 107116614 [KRAS]) (indirect effect)
  RRAS group -> RAF1
  RAF1 -> MAP2K1/MAP2K2 (phosphorylation)
  MAP2K1/MAP2K2 -> MAPK1/MAPK3 (phosphorylation)
  PCDH17 group --- CDH2; the complex of WASF1 + ABI2 + BRK1 + NCKAP1L/107106014 [NCKAP1] + 107110223 [CYFIP]/107124835 [CYFIP]
  the complex of WASF1 + ABI2 + BRK1 + NCKAP1L/107106014 [NCKAP1] + 107110223 [CYFIP]/107124835 [CYFIP] -> ARPC5 group
  ACTG1/107106287 [ACTB_G1]/107117852 [ACTB_G1] -> CDH2; GABRR3 group (GABRR3, GABRR1, GABRA4, GABRA5, GABRB1, GABRB2, GABRD, GABRG2, GABRP, 107115387 [GABRR], 107109550 [GABRA], 107114765 [GABRB], 107108507 [GABRE], 107111378 [GABRG], 107123617 [GABRP], 107108547 [GABRQ]) (indirect effect)
  PCDH17 group --- GABRR3 group
  ERBIN -| SHOC2
  SHOC2 -> RRAS group
  PKP2 -> YAP1/WWTR1 (indirect effect)
  107116036 [PCDH15] --- CDH23
  CDH23 --- USH1C/USH1G
  USH1C/USH1G --- MYO1A group (MYO1A, MYO1H, MYO1F, MYO1E, MYO1C, MYO1B, MYO7A, 107109464 [MYO1], 107120633 [MYO1], 107124830 [MYO1])
  CDH23 --- 107116036 [PCDH15]
  107116036 [PCDH15] --- the complex of LHFPL6 group (LHFPL6, LHFPL5, LHFPL4, LHFPL2, 107125140 [LHFPL]) + TMC3 group (TMC3, TMC4, TMC7, TMC5, TMC2, TMC6, TMC8, 107111750 [TMC]) + CIB2
  WNT16 group -> the complex of LRP5/LRP6 + FZD10 group
  the complex of LRP5/LRP6 + FZD10 group -> CTNNB1 (indirect effect)
  CTNNB1 -> the complex of LEF1 group + CREBBP/EP300
  DSG2/107113253 [DSG4] --- the complex of PKP3/PKP2 + DSP + JUP
  DSG2/107113253 [DSG4] -> GJA1; SCN3B group (SCN3B, SCN1B, SCN4B, 107111187 [SCN5A]) (indirect effect)
  the complex of PKP3/PKP2 + DSP + JUP --- DES group (DES, VIM, 107107330 [KRT1], 107107336 [KRT1], 107125610 [KRT2])
  JUP -| CTNNB1
  107108575 [DCHS1_2] --- FAT4
  FAT4 --- AMOTL2/AMOTL1; the complex of MPDZ + PALS1; ATN1/RERE
  CELSR3/CELSR2 --- the complex of CELSR3/CELSR2 + VANGL1/VANGL2
  FAT2/FAT3/FAT1 --- ATN1/RERE; ABI2 group (ABI2, NCKAP1L, BRK1, WASF1, 107106014 [NCKAP1], 107110223 [CYFIP], 107124835 [CYFIP]); EVL/107117862 [ENAH]
  VANGL1/VANGL2 -> PRICKLE1 group (PRICKLE1, PRICKLE4, PRICKLE2, PRICKLE3)
  WNT5A/WNT5B/WNT11 -> the complex of CELSR3/CELSR2 + FZD10 group
  the complex of CELSR3/CELSR2 + FZD10 group -> the complex of DVL3/DVL2/DVL1 + ANKRD6
  the complex of DVL3/DVL2/DVL1 + ANKRD6 -> DAAM1/DAAM2
  the complex of DVL3/DVL2/DVL1 + ANKRD6 -> RAC1/RAC2/RAC3 (indirect effect)
  DAAM1/DAAM2 -+- RHOA/107106083 [RHOA]/107124777 [RHOA]
  RHOA/107106083 [RHOA]/107124777 [RHOA] -> MAPK9/107114224 [JNK]/107119264 [JNK] (indirect effect)
  RAC1/RAC2/RAC3 -> MAPK9/107114224 [JNK]/107119264 [JNK] (indirect effect)

Genes:
  WNT2B (107110304): Wnt family member 2B [K00182]
  107124065: protein Wnt-3a [K00312]
  WNT3 (107125524): Wnt family member 3 [K00312]
  WNT4 (107116692): Wnt family member 4 [K00408]
  WNT5A (107109428): Wnt family member 5A [K00444]
  WNT5B (107120233): Wnt family member 5B [K00444]
  WNT6 (107107564): Wnt family member 6 [K00445]
  WNT7B (107114761): Wnt family member 7B [K00572]
  WNT7A (107118817): Wnt family member 7A [K00572]
  WNT8A (107112608): Wnt family member 8A [K00714]
  107120805: protein Wnt-8b [K00714]
  WNT9A (107120477): Wnt family member 9A [K01064]
  WNT9B (107125522): Wnt family member 9B [K01064]
  WNT10B (107120884): Wnt family member 10B [K01357]
  WNT11 (107122166): Wnt family member 11 [K01384]
  WNT16 (107111117): Wnt family member 16 [K01558]
  APC2 (107116347): APC2, WNT signaling pathway regulator [K02085]
  APC (107116684): APC, WNT signaling pathway regulator [K02085]
  CTNNB1 (107105520): catenin beta 1 [K02105]
  AXIN1 (107109315): axin 1 [K02157]
  107112952: frizzled-2-like [K02235]
  FZD3 (107119845): frizzled class receptor 3 [K02329]
  DVL3 (107107424): dishevelled segment polarity protein 3 [K02353]
  DVL2 (107118069): dishevelled segment polarity protein 2 [K02353]
  DVL1 (107118298): dishevelled segment polarity protein 1 [K02353]
  FZD4 (107124369): frizzled class receptor 4 [K02354]
  FZD5 (107105894): frizzled class receptor 5 [K02375]
  FZD8 (107123449): frizzled class receptor 8 [K02375]
  FZD6 (107124861): frizzled class receptor 6 [K02376]
  FZD7 (107113311): frizzled class receptor 7 [K02432]
  FZD1 (107114724): frizzled class receptor 1 [K02432]
  NFKB1 (107105754): nuclear factor kappa B subunit 1 [K02580]
  TCF7 (107125983): transcription factor 7 (T-cell specific, HMG-box) [K02620]
  HRAS (107112057): HRas proto-oncogene, GTPase [K02833]
  FZD10 (107106061): frizzled class receptor 10 [K02842]
  FZD9 (107112434): frizzled class receptor 9 [K02842]
  LRP5 (107106737): LDL receptor related protein 5 [K03068]
  LRP6 (107108960): LDL receptor related protein 6 [K03068]
  GSK3B (107109342): glycogen synthase kinase 3 beta [K03083; EC 2.7.11.26]
  WNT1 (107120894): Wnt family member 1 [K03209]
  EGFR (107119225): epidermal growth factor receptor [K04361; EC 2.7.10.1]
  FGFR1 (107113006): fibroblast growth factor receptor 1 [K04362; EC 2.7.10.1]
  PDGFRA (107106036): platelet derived growth factor receptor alpha [K04363; EC 2.7.10.1]
  RAF1 (107118023): Raf-1 proto-oncogene, serine/threonine kinase [K04366; EC 2.7.11.1]
  MAP2K1 (107121194): mitogen-activated protein kinase kinase 1 [K04368; EC 2.7.12.2]
  MAP2K2 (107118240): mitogen-activated protein kinase kinase 2 [K04369; EC 2.7.12.2]
  MAPK1 (107115252): mitogen-activated protein kinase 1 [K04371; EC 2.7.11.24]
  MAPK3 (107117455): mitogen-activated protein kinase 3 [K04371; EC 2.7.11.24]
  AXIN2 (107105953): axin 2 [K04385]
  RAC1 (107123053): ras-related C3 botulinum toxin substrate 1 (rho family, small GTP binding protein Rac1) [K04392]
  CDC42 (107116700): cell division cycle 42 [K04393]
  STK3 (107105835): serine/threonine kinase 3 [K04412]
  TAOK2 (107117453): TAO kinase 2 [K04429; EC 2.7.11.1]
  107119537: serine/threonine-protein kinase TAO1-like [K04429; EC 2.7.11.1]
  TAOK3 (107122300): TAO kinase 3 [K04429; EC 2.7.11.1]
  107120519: dual specificity mitogen-activated protein kinase kinase 3-like [K04432; EC 2.7.12.2]
  107114224: mitogen-activated protein kinase 10 [K04440; EC 2.7.11.24]
  107119264: mitogen-activated protein kinase 8 [K04440; EC 2.7.11.24]
  MAPK9 (107123710): mitogen-activated protein kinase 9 [K04440; EC 2.7.11.24]
  MAPK12 (107110949): mitogen-activated protein kinase 12 [K04441; EC 2.7.11.24]
  MAPK11 (107110955): mitogen-activated protein kinase 11 [K04441; EC 2.7.11.24]
  107110975: mitogen-activated protein kinase 14 [K04441; EC 2.7.11.24]
  MAPK13 (107119112): mitogen-activated protein kinase 13 [K04441; EC 2.7.11.24]
  CHUK (107117758): conserved helix-loop-helix ubiquitous kinase [K04467; EC 2.7.11.10]
  TCF7L1 (107117396): transcription factor 7 like 1 [K04490]
  TCF7L2 (107121002): transcription factor 7 like 2 [K04491]
  LEF1 (107123114): lymphoid enhancer binding factor 1 [K04492]
  CREBBP (107109304): CREB binding protein [K04498; EC 2.3.1.48]
  EP300 (107117161): E1A binding protein p300 [K04498; EC 2.3.1.48]
  PSEN1 (107117905): presenilin 1 [K04505; EC 3.4.23.-]
  VANGL1 (107109394): VANGL planar cell polarity protein 1 [K04510]
  VANGL2 (107111191): VANGL planar cell polarity protein 2 [K04510]
  PRICKLE1 (107107117): prickle planar cell polarity protein 1 [K04511]
  PRICKLE4 (107107322): prickle planar cell polarity protein 4 [K04511]
  PRICKLE2 (107118030): prickle planar cell polarity protein 2 [K04511]
  PRICKLE3 (107121339): prickle planar cell polarity protein 3 [K04511]
  DAAM1 (107120393): dishevelled associated activator of morphogenesis 1 [K04512]
  DAAM2 (107122412): dishevelled associated activator of morphogenesis 2 [K04512]
  107106083: Ras homolog gene family, member A [K04513]
  RHOA (107107158): ras homolog family member A [K04513]
  107124777: Ras homolog gene family, member A [K04513]
  ROCK1 (107120578): Rho associated coiled-coil containing protein kinase 1 [K04514; EC 2.7.11.39]
  PSEN2 (107118519): presenilin 2 [K04522; EC 3.4.23.-]
  CELSR2 (107111151): cadherin EGF LAG seven-pass G-type receptor 2 [K04601]
  CELSR3 (107124494): cadherin EGF LAG seven-pass G-type receptor 3 [K04602]
  NFKBIA (107119990): NFKB inhibitor alpha [K04734]
  RELA (107115220): RELA proto-oncogene, NF-kB subunit [K04735]
  107111187: sodium channel protein type 5 subunit alpha-like [K04838]
  SCN1B (107119869): sodium voltage-gated channel beta subunit 1 [K04845]
  SCN3B (107120679): voltage-gated sodium channel type III beta [K04847]
  SCN4B (107116779): sodium voltage-gated channel beta subunit 4 [K04848]
  ERBB2 (107114744): erb-b2 receptor tyrosine kinase 2 [K05083; EC 2.7.10.1]
  IGF1R (107121607): insulin like growth factor 1 receptor [K05087; EC 2.7.10.1]
  FLT4 (107110308): fms related tyrosine kinase 4 [K05097; EC 2.7.10.1]
  MET (107114504): MET proto-oncogene, receptor tyrosine kinase [K05099; EC 2.7.10.1]
  RYK (107113969): receptor-like tyrosine kinase [K05128; EC 2.7.10.1]
  107109550: gamma-aminobutyric acid receptor subunit alpha-1 [K05175]
  GABRA4 (107111747): gamma-aminobutyric acid type A receptor alpha4 subunit [K05175]
  GABRA5 (107114764): gamma-aminobutyric acid type A receptor alpha5 subunit [K05175]
  GABRB1 (107111748): gamma-aminobutyric acid receptor subunit beta [K05181]
  GABRB2 (107114395): gamma-aminobutyric acid receptor subunit beta [K05181]
  107114765: gamma-aminobutyric acid receptor subunit beta [K05181]
  GABRD (107110191): gamma-aminobutyric acid receptor subunit delta [K05184]
  107108507: gamma-aminobutyric acid receptor subunit epsilon [K05185]
  107111378: gamma-aminobutyric acid receptor subunit gamma [K05186]
  GABRG2 (107117651): gamma-aminobutyric acid receptor subunit gamma [K05186]
  GABRP (107112551): gamma-aminobutyric acid receptor subunit pi [K05189]
  107123617: gamma-aminobutyric acid receptor subunit pi [K05189]
  GABRR3 (107111976): gamma-aminobutyric acid receptor subunit rho [K05190]
  107115387: gamma-aminobutyric acid receptor subunit rho [K05190]
  GABRR1 (107115392): gamma-aminobutyric acid receptor subunit rho [K05190]
  107108547: gamma-aminobutyric acid receptor subunit theta [K05192]
  ATN1 (107116795): atrophin-1 (dentatorubral-pallidoluysian atrophy protein) [K05626]
  RERE (107110282): arginine-glutamic acid dipeptide repeats protein [K05628]
  107106524: B-cadherin-like [K05689]
  107106525: B-cadherin-like [K05689]
  107106526: B-cadherin-like [K05689]
  CTNND1 (107108970): catenin (cadherin-associated protein), delta 1 [K05690]
  CTNNA1 (107110269): catenin alpha [K05691]
  CTNNA2 (107119705): catenin alpha [K05691]
  107106287: actin, cytoplasmic 1-like [K05692]
  ACTG1 (107108307): actin gamma 1 [K05692]
  107117852: actin, cytoplasmic type 5 [K05692]
  ACTN4 (107106834): actinin alpha 4 [K05699]
  ACTN1 (107112209): actinin alpha 1 [K05699]
  VCL (107113229): vinculin [K05700]
  TJP1 (107117388): tight junction protein 1 [K05701]
  AFDN (107119630): afadin [K05702]
  VAV2 (107106561): vav guanine nucleotide exchange factor 2 [K05730]
  VAV3 (107109021): vav guanine nucleotide exchange factor 3 [K05730]
  VAV1 (107112000): vav guanine nucleotide exchange factor 1 [K05730]
  107119936: guanine nucleotide exchange factor VAV [K05730]
  ARHGAP35 (107121227): Rho GTPase activating protein 35 [K05732]
  107117862: protein enabled homolog [K05746]
  107110223: cytoplasmic FMR1-interacting protein 1 [K05749]
  107124835: cytoplasmic FMR1-interacting protein 2 [K05749]
  107106014: nck-associated protein 1 [K05750]
  NCKAP1L (107119051): NCK associated protein 1 like [K05750]
  ABI2 (107107252): abl interactor 2 [K05751]
  BRK1 (107107145): BRICK1, SCAR/WAVE actin nucleating complex subunit [K05752]
  WASF1 (107106878): WAS protein family member 1 [K05753]
  ARPC5 (107117513): actin related protein 2/3 complex subunit 5 [K05754]
  ARPC5L (107119961): actin related protein 2/3 complex subunit 5 like [K05754]
  ARPC4 (107119103): actin related protein 2/3 complex subunit 4 [K05755]
  ARPC3 (107115903): actin related protein 2/3 complex subunit 3 [K05756]
  ARPC1B (107116920): actin related protein 2/3 complex subunit 1B [K05757]
  ARPC1A (107116923): actin related protein 2/3 complex subunit 1A [K05757]
  ARPC2 (107109411): actin related protein 2/3 complex subunit 2 [K05758]
  PTK2B (107111937): protein tyrosine kinase 2 beta [K05871; EC 2.7.10.2]
  PALS1 (107112217): membrane palmitoylated protein 5 [K06091]
  MPDZ (107112360): multiple PDZ domain protein [K06095]
  AMOTL2 (107106512): angiomotin like [K06104]
  AMOTL1 (107110288): angiomotin like [K06104]
  PSENEN (107108177): presenilin enhancer 2 [K06170]
  NCSTN (107111190): nicastrin [K06171]
  APH1A (107109468): gamma-secretase subunit APH-1 [K06172]
  PPP1CC (107112146): protein phosphatase 1 catalytic subunit gamma [K06269; EC 3.1.3.16]
  PPP1CB (107124492): protein phosphatase 1 catalytic subunit beta [K06269; EC 3.1.3.16]
  CDH5 (107119775): cadherin 5, type 2, VE-cadherin [K06533]
  YWHAE (107119435): tyrosine 3-monooxygenase/tryptophan 5-monooxygenase activation protein epsilon [K06630]
  MOB1B (107123761): MOB kinase activator 1 [K06685]
  ADAM10 (107107516): ADAM metallopeptidase domain 10 [K06704; EC 3.4.24.81]
  CDH2 (107113445): cadherin 2 [K06736]
  107106051: cadherin 4, type 1, R-cadherin [K06797]
  CDH7 (107124599): cadherin 7, type 2 [K06799]
  107106192: cadherin 8, type 2 [K06800]
  107111230: cadherin 10, type 2, T2-cadherin [K06802]
  CDH11 (107106776): cadherin 11, type 2, OB-cadherin [K06803]
  107110576: cadherin 12, type 2, N-cadherin 2 [K06804]
  107117484: cadherin 19, type 2 [K06806]
  CDH20 (107122590): cadherin 20, type 2 [K06807]
  CDH15 (107106536): cadherin 15, M-cadherin [K06809]
  CDH17 (107109249): cadherin 17, LI cadherin [K06811]
  CDH22 (107108032): cadherin 22 [K06812]
  CDH23 (107120244): cadherin 23 [K06813]
  IKBKB (107107812): inhibitor of nuclear factor kappa B kinase subunit beta [K07209; EC 2.7.11.10]
  107114301: inhibitor of nuclear factor kappa-B kinase subunit gamma [K07210]
  GJA1 (107110657): gap junction protein alpha 1 [K07372]
  DSG2 (107113255): desmoglein 2 [K07597]
  107113253: desmoglein 4 [K07599]
  107107330: keratin, type I cytoskeletal 14-like [K07604]
  107107336: keratin, type I cytoskeletal 12-like [K07604]
  107125610: keratin, type II cytoskeletal 5-like [K07605]
  VIM (107120972): vimentin [K07606]
  DES (107123635): desmin [K07610]
  KRAS (107106941): KRAS proto-oncogene, GTPase [K07827]
  107116614: GTPase KRas [K07827]
  RRAS (107108106): related RAS viral (r-ras) oncogene homolog [K07830]
  RRAS2 (107113523): related RAS viral (r-ras) oncogene homolog 2 [K07830]
  MRAS (107122828): muscle RAS oncogene homolog [K07831]
  RAC2 (107120055): ras-related C3 botulinum toxin substrate 2 (rho family, small GTP binding protein Rac2) [K07860]
  RAC3 (107118111): ras-related C3 botulinum toxin substrate 3 (rho family, small GTP binding protein Rac3) [K07861]
  LATS2 (107115355): large tumor suppressor kinase 2 [K08791; EC 2.7.11.1]
  LATS1 (107115911): large tumor suppressor kinase 1 [K08791; EC 2.7.11.1]
  CSNK1A1 (107111650): casein kinase 1 alpha 1 [K08957; EC 2.7.11.1]
  TEAD3 (107110979): transcriptional enhancer factor [K09448]
  TEAD2 (107116617): transcriptional enhancer factor [K09448]
  107117953: transcriptional enhancer factor [K09448]
  JUP (107113965): junction plakoglobin [K10056]
  107109464: unconventional myosin-Ie-like [K10356]
  MYO1A (107109913): myosin IA [K10356]
  MYO1H (107112136): myosin IH [K10356]
  MYO1F (107113428): myosin IF [K10356]
  MYO1E (107117966): myosin IE [K10356]
  MYO1C (107119440): myosin IC [K10356]
  107120633: unconventional myosin-Id-like [K10356]
  MYO1B (107123510): myosin IB [K10356]
  107124830: unconventional myosin-Id-like [K10356]
  MYO7A (107123470): myosin VIIa [K10359]
  FMN1 (107121238): formin 1 [K10367]
  DSP (107121267): desmoplakin [K10381]
  PKP2 (107111846): plakophilin 2 [K12642]
  ERBIN (107109466): erbb2-interacting protein [K12796]
  PPP1R1B (107117698): protein phosphatase 1 regulatory subunit 1B [K15494]
  YWHAQ (107112822): tyrosine 3-monooxygenase/tryptophan 5-monooxygenase activation protein theta [K16197]
  YWHAB (107116159): tyrosine 3-monooxygenase/tryptophan 5-monooxygenase activation protein beta [K16197]
  YWHAZ (107124741): tyrosine 3-monooxygenase/tryptophan 5-monooxygenase activation protein zeta [K16197]
  YWHAG (107107681): tyrosine 3-monooxygenase/tryptophan 5-monooxygenase activation protein gamma [K16198]
  YWHAH (107115108): tyrosine 3-monooxygenase/tryptophan 5-monooxygenase activation protein eta [K16198]
  107122732: protocadherin alpha-6-like [K16493]
  PCDHAC2 (107125746): protocadherin alpha subfamily C, 2 [K16493]
  107109880: protocadherin beta-16-like [K16494]
  107109882: protocadherin beta-16-like [K16494]
  107117819: protocadherin beta-16-like [K16494]
  107110361: protocadherin gamma-B1-like [K16496]
  107110384: protocadherin gamma-B5-like [K16496]
  PCDHGC3 (107110353): protocadherin gamma subfamily C [K16497]
  PCDH9 (107112661): protocadherin delta 1 [K16498]
  PCDH1 (107112875): protocadherin delta 1 [K16498]
  107113293: protocadherin delta 1 [K16498]
  PCDH7 (107113837): protocadherin delta 1 [K16498]
  PCDH20 (107115449): protocadherin delta 1 [K16498]
  PCDH17 (107107925): protocadherin 12/17/18, delta 2 [K16499]
  PCDH12 (107109849): protocadherin 12/17/18, delta 2 [K16499]
  PCDH18 (107110774): protocadherin 12/17/18, delta 2 [K16499]
  107112475: protocadherin 12/17/18, delta 2 [K16499]
  107122736: protocadherin 12/17/18, delta 2 [K16499]
  PCDH8 (107124394): protocadherin 12/17/18, delta 2 [K16499]
  PCDH19 (107124533): protocadherin 12/17/18, delta 2 [K16499, K28837]
  107116036: protocadherin-15 [K16500]
  FAT2 (107113897): protocadherin Fat 1/3 [K16506]
  FAT3 (107114657): protocadherin Fat 1/3 [K16506]
  FAT1 (107117536): protocadherin Fat 1/3 [K16506]
  107108575: protocadherin-23-like [K16507]
  FAT4 (107108907): protocadherin Fat 4 [K16669]
  WTIP (107110319): Wilms tumor 1 interacting protein [K16682]
  LIMD1 (107111294): LIM domains containing 1 [K16682]
  107112484: merlin [K16684]
  NF2 (107122268): merlin [K16684]
  WWC1 (107107077): protein KIBRA [K16685]
  SAV1 (107122510): scaffold protein salvador [K16686]
  YAP1 (107121572): transcriptional coactivator YAP1 [K16687]
  WWTR1 (107121878): WW domain-containing transcription regulator protein 1 [K16820]
  107107618: actin-related protein 2 [K17260]
  ACTR2 (107115229): ARP2 actin related protein 2 homolog [K17260]
  ROCK2 (107114818): Rho associated coiled-coil containing protein kinase 2 [K17388; EC 2.7.11.39]
  ACTR3 (107105613): ARP3 actin related protein 3 homolog [K18584]
  107123154: actin-related protein 3B [K18584]
  SHOC2 (107106573): leucine-rich repeat protein SHOC2 [K19613]
  ANKRD6 (107106885): ankyrin repeat domain 6 [K21435]
  USH1C (107120707): harmonin [K21877]
  USH1G (107110049): Usher syndrome type-1G protein [K21878]
  TMC3 (107105433): transmembrane channel like 3 [K21988]
  107111750: transmembrane channel-like protein 1 [K21988]
  TMC4 (107113122): transmembrane channel like 4 [K21988]
  TMC7 (107114567): transmembrane channel like 7 [K21988]
  TMC5 (107114568): transmembrane channel like 5 [K21988]
  TMC2 (107121423): transmembrane channel like 2 [K21988]
  TMC6 (107123320): transmembrane channel like 6 [K21988]
  TMC8 (107123325): transmembrane channel like 8 [K21988]
  107123394: cadherin 26 [K22658]
  LIMA1 (107122518): LIM domain and actin-binding protein 1 [K23026]
  EVL (107121538): Ena/VASP-like protein [K23487]
  CTNND2 (107105712): catenin delta 2 [K23491]
  CIB2 (107110632): calcium and integrin binding family member 2 [K23837]
  LHFPL6 (107110260): lipoma HMGIC fusion partner [K23893]
  LHFPL5 (107110965): lipoma HMGIC fusion partner-like 5 [K23893]
  LHFPL4 (107114578): lipoma HMGIC fusion partner-like 4 [K23893]
  LHFPL2 (107117408): lipoma HMGIC fusion partner-like 2 [K23893]
  107125140: lipoma HMGIC fusion partner-like 3 protein [K23893]
  PKP3 (107118384): plakophilin 3 [K28841]
